(S)-3-hydroxy-3-methylglutaryl-CoA degradation in Marmota marmota marmota

Class: Metabolic intermediate metabolism. Proteins placed by automatic annotation (unreviewed entries).

Sub-pathway: acetoacetate from (S)-3-hydroxy-3-methylglutaryl-CoA
Step 1 of 1: hydroxymethylglutaryl-CoA lyase (EC 4.1.3.4). Genes: ENSMMMG00000000886.1 (A0A8C5YNP5), HMGCL (A0A8C5ZW20)
  (3S)-3-hydroxy-3-methylglutaryl-CoA = acetoacetate + acetyl-CoA [RHEA:24404]
